L-arginine biosynthesis in Planosporangium flavigriseum

Class: Amino-acid biosynthesis. Proteins placed by automatic annotation (unreviewed entries).

Sub-pathway: N(2)-acetyl-L-ornithine from L-glutamate
Step 1 of 4: amino-acid N-acetyltransferase (EC 2.3.1.1); glutamate N-acetyltransferase (EC 2.3.1.35). Genes: argJ (Pfl04_36730, A0A8J3LPS9)
  L-glutamate + acetyl-CoA = N-acetyl-L-glutamate + CoA + H(+) [RHEA:24292]
  N(2)-acetyl-L-ornithine + L-glutamate = N-acetyl-L-glutamate + L-ornithine [RHEA:15349]
Step 2 of 4: acetylglutamate kinase (EC 2.7.2.8). Genes: argB (Pfl04_36720, A0A8J3LRG1)
  N-acetyl-L-glutamate + ATP = N-acetyl-L-glutamyl 5-phosphate + ADP [RHEA:14629]
Step 3 of 4: N-acetyl-gamma-glutamyl-phosphate reductase (EC 1.2.1.38). Genes: argC (Pfl04_36740, A0A8J3M217)
  N-acetyl-L-glutamate 5-semialdehyde + phosphate + NADP(+) = N-acetyl-L-glutamyl 5-phosphate + NADPH + H(+) [RHEA:21588]
Step 4 of 4: acetylornithine transaminase (EC 2.6.1.11). Genes: argD_2 (Pfl04_36710, A0A8J3LM41)
  N(2)-acetyl-L-ornithine + 2-oxoglutarate = N-acetyl-L-glutamate 5-semialdehyde + L-glutamate [RHEA:18049]

Sub-pathway: carbamoyl phosphate from bicarbonate
Step 1 of 1: carbamoyl-phosphate synthase (glutamine-hydrolyzing) (EC 6.3.5.5). Genes: carA (Pfl04_37050, A0A8J3PM94)
  hydrogencarbonate + L-glutamine + 2 ATP + H2O = carbamoyl phosphate + L-glutamate + 2 ADP + phosphate + 2 H(+) [RHEA:18633]
  L-glutamine + H2O = L-glutamate + NH4(+) [RHEA:15889]
Step 1 of 1: carbamoyl-phosphate synthase (glutamine-hydrolyzing) (EC 6.3.5.5); carbamoyl-phosphate synthase (ammonia) (EC 6.3.4.16). Genes: carB (Pfl04_37040, A0A8J3M234)
  hydrogencarbonate + L-glutamine + 2 ATP + H2O = carbamoyl phosphate + L-glutamate + 2 ADP + phosphate + 2 H(+) [RHEA:18633]
  hydrogencarbonate + NH4(+) + 2 ATP = carbamoyl phosphate + 2 ADP + phosphate + 2 H(+) [RHEA:18029]

Sub-pathway: L-arginine from L-ornithine and carbamoyl phosphate
Step 2 of 3: argininosuccinate synthase (EC 6.3.4.5). Genes: argG (Pfl04_36680, A0A8J3LWU6)
  L-citrulline + L-aspartate + ATP = 2-(N(omega)-L-arginino)succinate + AMP + diphosphate + H(+) [RHEA:10932]
Step 3 of 3: argininosuccinate lyase (EC 4.3.2.1). Genes: argH (Pfl04_36670, A0A8J3LLA0)
  2-(N(omega)-L-arginino)succinate = fumarate + L-arginine [RHEA:24020]

Not placed at a step:
Other members. Genes: Pfl04_14930 (A0A8J3LSD6), argR (Pfl04_36690, A0A8J3LXP2)
